A KEGG organism pathway
Organism: Psychrobacter raelei (Prokaryotes > Bacteria > other Gammaproteobacteria > Psychrobacter)
Genes are placed on KEGG's reference pathway by orthology. The organism may not use every step.
Only part of this genome's gene assignments is listed here.

## Reactions
D-Glyceraldehyde 3-phosphate <=> Glycerone phosphate (R01015, EC 5.3.1.1). Catalysed by triosephosphate isomerase (TIM): tpiA (MN210_01015).

This pathway is Fructose and mannose metabolism - Psychrobacter raelei.
KEGG pathway prae00051
Class: Metabolism > Carbohydrate metabolism
